Organism: Sinorhizobium medicae WSM419. Proteins placed by automatic annotation (unreviewed entries).

Member: ureidoglycolate lyase (EC 4.3.2.3). Genes: allA (Smed_4312, A6UHI7), allA (Smed_4491, A6UI11)
  (S)-ureidoglycolate = urea + glyoxylate [RHEA:11304]

Pathway: (S)-allantoin degradation (nitrogen metabolism) in Sinorhizobium medicae WSM419.
